Vesicle trafficking > post-Golgi trafficking > clathrin coated vesicle (CCV) machinery > TPLATE cargo co-adaptor complex > component TML
Setaria viridis, MapMan bin assignment (PLAZA 5.0)

Identifier: 22.3.1.7.2
Parent bin: Vesicle trafficking > post-Golgi trafficking > clathrin coated vesicle (CCV) machinery > TPLATE cargo co-adaptor complex

Genes assigned to this bin (1):
- LOC117860932 (uncharacterized LOC117860932)
